AGORA2 Aeromonas hydrophila RB AH: Alanine and aspartate metabolism
Organism: Aeromonas hydrophila RB AH
12 reactions and 14 genes.

1. Alanine dehydrogenase (EC 1.4.1.1) (ALAD_R)
   L-alanine + H2O + NAD+ <=> H+ + NADH + Ammonium + Pyruvate  (cytosol)
   Genes: Aeromonas_hydrophila_RB_AH__.RAST.CDS.4247

2. ala-L[c]:3-oxopropanoate aminotransferase (L_ALAOPAT), EC 2.6.1.18
   2-methyl-3-oxopropanoate + L-alanine <=> (S)-3-aminoisobutyric acid + Pyruvate  (cytosol)
   Genes: Aeromonas_hydrophila_RB_AH__.RAST.CDS.3874 or Aeromonas_hydrophila_RB_AH__.RAST.CDS.4244

3. Alanine Racemase (ALAR), EC 5.1.1.1
   L-alanine <=> D-alanine  (cytosol)
   Genes: Aeromonas_hydrophila_RB_AH__.RAST.CDS.2115 or Aeromonas_hydrophila_RB_AH__.RAST.CDS.1972 or Aeromonas_hydrophila_RB_AH__.RAST.CDS.3043

4. D-alanine--D-alanine ligase (EC 6.3.2.4) (ALAALA)
   2 D-alanine + ATP => ADP + D-Alanyl-D-alanine + H+ + phosphate  (cytosol)

5. D-Amino acid dehydrogenase (DAAD), EC 1.4.99.1
   D-alanine + FAD + H2O => FADH2 + Ammonium + Pyruvate  (cytosol)
   Genes: Aeromonas_hydrophila_RB_AH__.RAST.CDS.1348

6. Argininosuccinate Lyase (ARGSL), EC 4.3.2.1
   N(omega)-(L-Arginino)succinate <=> L-arginine + Fumarate  (cytosol)
   Genes: Aeromonas_hydrophila_RB_AH__.RAST.CDS.3477

7. Argininosuccinate Synthase (ARGSS), EC 6.3.4.5
   L-aspartate + ATP + L-citrulline => AMP + N(omega)-(L-Arginino)succinate + H+ + Diphosphate  (cytosol)
   Genes: Aeromonas_hydrophila_RB_AH__.RAST.CDS.3478

8. Asparagine Synthase (Glutamine-Hydrolysing) (ASNS1), EC 6.3.5.4
   L-aspartate + ATP + L-glutamine + H2O => AMP + L-asparagine + L-glutamate + H+ + Diphosphate  (cytosol)
   Genes: Aeromonas_hydrophila_RB_AH__.RAST.CDS.2166

9. L-Asparagine Amidohydrolase / Cyanoamino Acid Metabolism / Nitrogen Metabolism Ec:3.5.1.1 Ec:3.5.1.38 (r0127)
   L-asparagine + H2O => L-aspartate + Ammonium  (cytosol)
   Genes: Aeromonas_hydrophila_RB_AH__.RAST.CDS.4580

10. asparagine synthetase (ASNS2), EC 6.3.1.1
   L-aspartate + ATP + Ammonium => AMP + L-asparagine + H+ + Diphosphate  (cytosol)
   Genes: Aeromonas_hydrophila_RB_AH__.RAST.CDS.3802

11. L-aspartase (ASPT), EC 4.3.1.1
   L-aspartate => Fumarate + Ammonium  (cytosol)
   Genes: Aeromonas_hydrophila_RB_AH__.RAST.CDS.3205

12. Aspartate Transaminase (ASPTA), EC 2.6.1.1
   2-Oxoglutarate + L-aspartate <=> L-glutamate + Oxaloacetate  (cytosol)
   Genes: Aeromonas_hydrophila_RB_AH__.RAST.CDS.784

Genes: Aeromonas_hydrophila_RB_AH__.RAST.CDS.4247, Aeromonas_hydrophila_RB_AH__.RAST.CDS.2115, Aeromonas_hydrophila_RB_AH__.RAST.CDS.1972, Aeromonas_hydrophila_RB_AH__.RAST.CDS.3043, Aeromonas_hydrophila_RB_AH__.RAST.CDS.3477, Aeromonas_hydrophila_RB_AH__.RAST.CDS.3478, Aeromonas_hydrophila_RB_AH__.RAST.CDS.2166, Aeromonas_hydrophila_RB_AH__.RAST.CDS.3802, Aeromonas_hydrophila_RB_AH__.RAST.CDS.3205, Aeromonas_hydrophila_RB_AH__.RAST.CDS.784, Aeromonas_hydrophila_RB_AH__.RAST.CDS.1348, Aeromonas_hydrophila_RB_AH__.RAST.CDS.3874, Aeromonas_hydrophila_RB_AH__.RAST.CDS.4244, Aeromonas_hydrophila_RB_AH__.RAST.CDS.4580